Organism: Manihot esculenta
Source: MapMan bin assignment (MapMan store resource 540)

Genes assigned to this bin (1):
- LOC110620934 (protein TOC75-3, chloroplastic)

MapMan bin: Protein translocation > chloroplast > outer envelope TOC translocation system > translocation channel (Toc75-III)
Identifier: 23.1.2.1
Parent bin: Protein translocation > chloroplast > outer envelope TOC translocation system
